Organism: Saccharum spontaneum
Source: MapMan bin assignment (PLAZA 5.0)

Genes assigned to this bin (9):
Sspon.07G0005170-1A, Sspon.03G0030220-1B, Sspon.07G0005170-2B, Sspon.01G0008470-1A, Sspon.01G0008470-1P, Sspon.01G0008470-2D, Sspon.03G0030220-2C, Sspon.03G0030220-1P, Sspon.03G0030220-2P

MapMan bin: External stimuli response > pathogen > defense mechanisms > WRKY33-dependent plant immunity > WRKY33-activating protein (SIB)
Identifier: 26.9.3.3.2
Parent bin: External stimuli response > pathogen > defense mechanisms > WRKY33-dependent plant immunity
